A KEGG organism pathway
Organism: Alligator sinensis (Chinese alligator) (Eukaryotes > Animals > Reptiles > Crocodylia)
Genes are placed on KEGG's reference pathway by orthology. The organism may not use every step.

[Interactions and regulation (reference wiring, genes placed by orthology)]
* 102387373 [ATM] phosphorylates BRCA1.
* BRCA1 binds BRIP1, BARD1, RBBP8, PALB2 and ABRAXAS1.
* BRCA1 is linked to BRCA2 and SEM1 (relation type not given).
* RBBP8 binds MRE11.
* BRIP1 binds TOPBP1.
* BRCA2 binds SEM1.
* PALB2 binds BRCA2.
* RAD50 binds MRE11 and RBBP8.
* RAD50 is linked to NBN (relation type not given).
* BABAM1 binds 102371325 [BRE], BRCC3 and ABRAXAS1.
* BABAM1 is linked to UIMC1 (relation type not given).

[Genes]
* PNPT1 (102384340): polyribonucleotide nucleotidyltransferase 1, mitochondrial isoform X3 [K00962; EC 2.7.7.8]
* CDK1 (102385352): LOW QUALITY PROTEIN: cyclin-dependent kinase 1 [K02087; EC 2.7.11.22, 2.7.11.23]
* CDK2 (102376317): cyclin-dependent kinase 2 [K02206; EC 2.7.11.22]
* MCM5 (102372977): DNA replication licensing factor MCM5 isoform X1 [K02209; EC 5.6.2.3]
* MCM7 (102384122): DNA replication licensing factor MCM7 [K02210; EC 5.6.2.3]
* MCM4 (102385755): DNA replication licensing factor MCM4 isoform X1 [K02212; EC 5.6.2.3]
* CHEK1 (102385348): serine/threonine-protein kinase Chk1 [K02216; EC 2.7.11.1]
* POLD1 (102380285): DNA polymerase delta catalytic subunit isoform X1 [K02327; EC 2.7.7.7]
* POLD2 (102372077): DNA polymerase delta subunit 2 [K02328]
* MCM2 (102381787): DNA replication licensing factor MCM2 [K02540; EC 5.6.2.3]
* MCM3 (102380361): DNA replication licensing factor MCM3 [K02541; EC 5.6.2.3]
* MCM6 (102370374): DNA replication licensing factor MCM6 [K02542; EC 5.6.2.3]
* RAD1 (102376989): cell cycle checkpoint protein RAD1 isoform X1 [K02830; EC 3.1.11.2]
* SSBP1 (102371415): single-stranded DNA-binding protein, mitochondrial [K03111]
* TOP3B (102368274): DNA topoisomerase 3-beta-1 isoform X1 [K03165; EC 5.6.2.1]
* TOP3A (102387518): DNA topoisomerase 3-alpha isoform X4 [K03165; EC 5.6.2.1]
* POLD3 (102369924): DNA polymerase delta subunit 3 [K03504]
* TP53 (102376594): cellular tumor antigen p53 isoform X2 [K04451]
* RAD51 (102378615): DNA repair protein RAD51 homolog 1 [K04482]
* 102387373: serine-protein kinase ATM isoform X1 [K04728; EC 2.7.11.1]
* ATR (102377502): serine/threonine-protein kinase ATR isoform X1 [K06640; EC 2.7.11.1]
* CHEK2 (102386466): serine/threonine-protein kinase Chk2 [K06641; EC 2.7.11.1]
* RAD17 (102386208): cell cycle checkpoint protein [K06662]
* RPA1 (102374430): replication protein A 70 kDa DNA-binding subunit [K07466]
* MLH1 (102379475): DNA mismatch repair protein MLH1 [K08734]
* MSH6 (102388051): DNA mismatch repair protein MSH6 [K08737]
* BRCA2 (102383360): breast cancer type 2 susceptibility protein isoform X1 [K08775]
* SLX4 (102370190): LOW QUALITY PROTEIN: structure-specific endonuclease subunit SLX4 [K10484]
* UBE2N (102367874): ubiquitin-conjugating enzyme E2 N [K10580; EC 2.3.2.23]
* HERC2 (102388656): LOW QUALITY PROTEIN: E3 ubiquitin-protein ligase HERC2 [K10595; EC 2.3.2.26]
* BRCA1 (102369036): LOW QUALITY PROTEIN: breast cancer type 1 susceptibility protein [K10605; EC 2.3.2.27]
* RAD18 (102375130): E3 ubiquitin-protein ligase RAD18 isoform X3 [K10627; EC 2.3.2.27]
* RNF8 (102370216): E3 ubiquitin-protein ligase RNF8 isoform X1 [K10667; EC 2.3.2.27]
* BARD1 (102385658): BRCA1-associated RING domain protein 1 isoform X1 [K10683]
* UBE2V2 (102386249): ubiquitin-conjugating enzyme E2 variant [K10704]
* 106721866: ubiquitin-conjugating enzyme E2 variant [K10704]
* TOPBP1 (102386498): topoisomerase (DNA) II binding protein 1 [K10728]
* RECQL4 (102370846): ATP-dependent DNA helicase Q4 [K10730; EC 5.6.2.4]
* RPA2 (102375821): replication factor A2 [K10739]
* 102384610: replication factor A2 [K10739]
* RPA3 (102378501): replication factor A3 [K10740]
* DNA2 (102386229): DNA replication ATP-dependent helicase/nuclease DNA2 isoform X1 [K10742; EC 5.6.2.3, 3.1.-.-]
* EXO1 (102371474): exonuclease 1 [K10746; EC 3.1.-.-]
* LIG1 (102380268): DNA ligase 1 isoform X4 [K10747; EC 6.5.1.1, 6.5.1.6, 6.5.1.7]
* MRE11 (102388581): double-strand break repair protein MRE11 [K10865]
* RAD50 (102372882): DNA repair protein RAD50 isoform X1 [K10866; EC 3.6.-.-]
* NBN (102380627): nibrin isoform X1 [K10867]
* RAD51B (102375690): RAD51-like protein 1 [K10869]
* RAD51C (102381362): RAD51-like protein 2 [K10870]
* RAD51D (102375958): RAD51-like protein 3 [K10871]
* RAD52 (102379416): DNA repair and recombination protein RAD52 [K10873]
* RAD54L (102372354): DNA repair and recombination protein RAD54 and RAD54-like protein [K10875; EC 5.6.2.-]
* RAD54B (102369977): DNA repair and recombination protein RAD54B [K10877; EC 5.6.2.-]
* XRCC2 (102379590): DNA-repair protein XRCC2 [K10879]
* XRCC3 (102386732): DNA-repair protein XRCC3 [K10880]
* SEM1 (102369921): 26S proteasome complex subunit SEM1 [K10881]
* FANCM (102380413): fanconi anemia group M protein [K10896]
* PALB2 (102369650): partner and localizer of BRCA2 [K10897]
* WRN (102387381): Werner syndrome ATP-dependent helicase isoform X1 [K10900; EC 5.6.2.4]
* BLM (102369933): LOW QUALITY PROTEIN: Bloom syndrome protein [K10901; EC 5.6.2.4]
* RECQL5 (102377956): ATP-dependent DNA helicase Q5 isoform X1 [K10902; EC 5.6.2.4]
* HUS1 (102378578): LOW QUALITY PROTEIN: checkpoint protein HUS1 [K10903]
* 102386730: checkpoint protein HUS1-like [K10903]
* ATRIP (102371047): ATR interacting protein [K10905]
* RMI1 (102370790): RecQ-mediated genome instability protein 1 [K10990]
* RAD9A (102369329): cell cycle checkpoint control protein RAD9A isoform X1 [K10994; EC 3.1.11.2]
* RTEL1 (102380246): regulator of telomere elongation helicase 1 isoform X2 [K11136; EC 5.6.2.3]
* 102367775: histone H2A.J-like [K11251]
* 102373889: core histone macro-H2A.2 isoform X1 [K11251]
* 102376115: histone H2A-like [K11251]
* 102378819: histone H2A type 2-C-like [K11251]
* 102378831: core histone macro-H2A.1 isoform X1 [K11251]
* 102382277: histone H2A-beta, sperm-like [K11251]
* 102382516: histone H2A.J-like [K11251]
* 102382995: histone H2A type 2-C-like [K11251]
* 102383137: histone H2A.V isoform X1 [K11251]
* 102383546: histone H2A-IV-like [K11251]
* 102384234: histone H2A type 2-C-like [K11251]
* 102384550: histone H2A, sperm-like isoform X1 [K11251]
* 102384973: histone H2A-beta, sperm-like [K11251]
* 102385325: histone H2A [K11251]
* 102387182: histone H2A.J-like [K11251]
* 102388215: late histone H2A.2.2-like [K11251]
* 106722232: histone H2A-IV [K11251]
* PDS5A (102368055): sister chromatid cohesion protein PDS5 homolog A [K11267]
* PDS5B (102381067): sister chromatid cohesion protein PDS5 homolog B isoform X1 [K11267]
* 102368844: histone H1x [K11275]
* 102375845: histone H1.01-like [K11275]
* 102375865: LOW QUALITY PROTEIN: histone H1.01-like [K11275]
* 102376616: histone H1-like [K11275]
* 102383290: histone H1-like [K11275]
* 102386428: histone H1.0 [K11275]
* 102386665: histone H1.01-like [K11275]
* 102388687: LOW QUALITY PROTEIN: histone H1-like [K11275]
* 112550395: histone H1.11R-like [K11275]
* BRCC3 (102372395): lys-63-specific deubiquitinase BRCC36 isoform X1 [K11864; EC 3.4.19.-]
* 102371325: BRISC and BRCA1-A complex member 2 isoform X1 [K12173]
* 102375024: structure-specific endonuclease subunit SLX1 [K15078; EC 3.6.1.-]
* PIF1 (102379486): ATP-dependent DNA helicase PIF1 [K15255; EC 5.6.2.3]
* GEN1 (102374578): holliday junction resolvase GEN1/YEN1 [K15338; EC 3.1.-.-]
* BRIP1 (102368243): Fanconi anemia group J protein [K15362; EC 5.6.2.3]
* PIAS4 (102375343): E3 SUMO-protein ligase PIAS4 isoform X1 [K16065; EC 2.3.2.27]
* RBBP8 (102373262): DNA endonuclease RBBP8 [K20773; EC 3.1.-.-]
* ABRAXAS1 (102379579): BRCA1-A complex subunit Abraxas [K20774]
* UIMC1 (102385068): BRCA1-A complex subunit RAP80 [K20775]
* BABAM1 (102380965): BRISC and BRCA1-A complex member 1 [K20776]
* RNF168 (102386883): E3 ubiquitin-protein ligase RNF168 [K20779; EC 2.3.2.31]
* 102378675: mediator of DNA damage checkpoint protein 1 [K20780]
* TP53BP1 (102385537): tumor suppressor p53-binding protein 1 [K20915]
* NSMCE2 (102381845): E3 SUMO-protein ligase NSE2 [K22756; EC 2.3.2.-]
* SMC5 (102372637): structural maintenance of chromosomes protein 5 [K22803]
* SPIDR (102385346): DNA repair-scaffolding protein [K22806]
* NSMCE1 (102386764): non-structural maintenance of chromosomes element 1 homolog [K22817; EC 2.3.2.27]
* 106722679: non-structural maintenance of chromosomes element 3 [K22823]
* NSMCE4A (102387937): non-structural maintenance of chromosomes element 4 [K22825]
* ZSWIM7 (102368739): zinc finger SWIM domain-containing protein 7 [K25770]

This pathway is Homologous recombination - Alligator sinensis (Chinese alligator).
KEGG pathway asn03440
Class: Genetic Information Processing > Replication and repair
